One subsystem of EMBL GEMs Janibacter terrae NBRC 107853, a genome-scale metabolic model of Janibacter terrae NBRC 107853: 9 reactions and 7 genes.
The model file names no subsystems; reactions are grouped by the subsystem or pathway that their identifiers have in BiGG, VMH, KEGG or MetaCyc, so a group may be only a fragment of its pathway.

- H2O + Two disacharide linked murein units, pentapeptide crosslinked tetrapeptide (A2pm->D-ala) (middle of chain) -> Two linked disacharide pentapeptide and tetrapeptide murein units (uncrosslinked, middle of chain) in the periplasm. Murein D,D-endopeptidase (murein5px4p) (periplasm), encoded by WP_068321216.1.
- H2O + Three disacharide linked murein units (tetrapeptide crosslinked tetrapeptide (A2pm->D-ala) & tetrapeptide corsslinked tetrapeptide (A2pm->D-ala)) (middle of chain) -> Three disacharide linked murein units (tetrapeptide crosslinked tetrapeptide (A2pm->D-ala), one uncrosslinked tetrapaptide) (middle of chain) in the periplasm. Murein D,D-endopeptidase (murein4px4px4p) (periplasm), encoded by WP_068321216.1.
- Three disacharide linked murein units (tetrapeptide crosslinked tetrapeptide (A2pm->D-ala), one uncrosslinked tetrapaptide) (middle of chain) -> N-Acetyl-D-glucosamine(anhydrous)N-Acetylmuramyl-tetrapeptide + Two disacharide linked murein units, tetrapeptide corsslinked tetrapeptide (A2pm->D-ala) (middle of chain) in the periplasm. Murein lytic transglycosylase (murein4px4p4p) (periplasm), encoded by WP_068324714.1.
- N-Acetyl-D-glucosamine(anhydrous)N-Acetylmuramyl-tetrapeptide + H2O -> L-alanine-D-glutamate-meso-2,6-diaminoheptanedioate-D-alanine + N-Acetyl-D-glucosamine(anhydrous)N-Acetylmuramic acid in the periplasm. N-Acetyl-D-glucosamine(anhydrous)N-Acetylmuramyl-tetrapeptide amidase (periplasm), encoded by WP_068322094.1.
- H2O + Two disacharide linked murein units, tetrapeptide corsslinked tetrapeptide (A2pm->D-ala) (middle of chain) -> Two linked disacharide tetrapeptide murein units (uncrosslinked, middle of chain) in the periplasm. Murein D,D-endopeptidase (murein4px4p) (periplasm), encoded by WP_068321216.1.
- Two linked disacharide tetrapeptide murein units (uncrosslinked, middle of chain) -> 2 N-Acetyl-D-glucosamine(anhydrous)N-Acetylmuramyl-tetrapeptide in the periplasm. Murein lytic transglycosylase (murein4p4p) (periplasm), encoded by WP_068324714.1.
- H2O + Two disacharide linked murein units, pentapeptide corsslinked tripeptide (A2pm->A2pm) (middle of chain) -> Two linked disacharide pentapeptide and tripeptide murein units (uncrosslinked, middle of chain) in the periplasm. Murein L,D-endopeptidase (murein5px3p) (periplasm), encoded by WP_068321803.1 or WP_068322280.1 or WP_068325582.1 or WP_068325584.1.
- Two linked disacharide tetrapeptide and tripeptide murein units (uncrosslinked, middle of chain) -> N-Acetyl-D-glucosamine(anhydrous)N-Acetylmuramyl-tripeptide + N-Acetyl-D-glucosamine(anhydrous)N-Acetylmuramyl-tetrapeptide in the periplasm. Murein lytic transglycosylase (murein4p3p) (periplasm), encoded by WP_068324714.1.
- N-Acetyl-D-glucosamine(anhydrous)N-Acetylmuramyl-tripeptide + H2O -> L-alanine-D-glutamate-meso-2,6-diaminoheptanedioate + N-Acetyl-D-glucosamine(anhydrous)N-Acetylmuramic acid in the periplasm. N-Acetyl-D-glucosamine(anhydrous)N-Acetylmuramyl-tripeptide amidase (periplasm), encoded by WP_068322094.1.

Subsystem: Murein Recycling